Glycosphingolipid metabolism in Drosophila melanogaster
Subsystem of Fruitfly-GEM, a genome-scale metabolic model of Drosophila melanogaster, version 2.1.0. It holds 13 reactions and 26 genes.

- H2O + SM pool → ceramide pool + H+ + phosphocholine in the lysosome. Sphingomyelin cholinephosphohydrolase (EC 3.1.4.12), encoded by nSMase or CG6962 or CG3376.
- globoside + H2O → globotriaosylceramide + N-acetylgalactosamine in the lysosome. beta-N-acetylhexosaminidase (globoside) (EC 3.2.1.52), encoded by fdl or CG7985.
- globotriaosylceramide + H2O → galactose + LacCer pool in the lysosome. alpha-galactosidase (globotriaosylceramide) (EC 3.2.1.22), encoded by CG7997 and Sap-r. PMID 8804427, 10838196.
- GM1 + H2O → galactose + GM2 in the lysosome. beta-galactosidase (GM1) (EC 3.2.1.23), encoded by CG9701 and (Ect3 or Gal) and Ect3.
- GM2A-GM2 + H2O → GM2A + GM3 + N-acetylgalactosamine in the lysosome. beta-N-acetylhexosaminidase (GM2A-GM2) (EC 3.2.1.52), encoded by fdl or CG7985.
- ceramide pool + UDP-galactose → D-galactosyl-N-acylsphingosine + H+ + UDP in the cytosol. UDP-alpha-D-galactose:N-acylsphingosine D-galactosyltransferase (EC 2.4.1.47), encoded by Ugt302K1. PMID 9125199, 423891.
- D-galactosyl-N-acylsphingosine + UDP-galactose → digalactosylceramide + H+ + UDP in the cytosol. D-galactosyl-N-acylsphingosine to digalactosylceramide conversion (EC 2.4.1.-), encoded by β4GalT7 or β4GalNAcTA or α4GT1 or α4GT2 or β4GalNAcTB or CG8673 or CG30036 or brn or CG9109 or FucTB or Alg1. PMID 7930586.
- ceramide pool + UDP-galactose → D-galactosyl-N-acylsphingosine + H+ + UDP in the Golgi apparatus. UDP-alpha-D-galactose:N-acylsphingosine D-galactosyltransferase (EC 2.4.1.47), encoded by Ugt302K1. PMID 9125199, 423891.
- D-galactosyl-N-acylsphingosine + UDP-galactose → digalactosylceramide + H+ + UDP in the Golgi apparatus. D-galactosyl-N-acylsphingosine to digalactosylceramide conversion (EC 2.4.1.-), encoded by β4GalT7 or β4GalNAcTA or Pgant7 or α4GT1 or α4GT2 or β4GalNAcTB or PIG-Z or brn or CG8673 or Stt3B or CG30036 or FucTB or FucTA or Alg1. PMID 7930586.
- ceramide pool + UDP-galactose → D-galactosyl-N-acylsphingosine + H+ + UDP in the endoplasmic reticulum. UDP-alpha-D-galactose:N-acylsphingosine D-galactosyltransferase (EC 2.4.1.47), encoded by Ugt302K1. PMID 9125199, 423891.
- glucosylceramide pool + UDP-galactose → H+ + LacCer pool + UDP in the cytosol. glucosylceramide pool to LacCer pool conversion (EC 2.4.1.-), encoded by β4GalT7 or β4GalNAcTA or α4GT1 or α4GT2 or β4GalNAcTB or CG8673 or CG30036 or FucTA or brn or FucTB or Alg1. PMID 11172001.
- ceramide pool + UDP-galactose → D-galactosyl-N-acylsphingosine + H+ + UDP in the extracellular. N-Acylsphingosine Galactosyltransferase (EC 2.4.1.47), no gene assigned. PMID 423891, 9125199.
- ceramide pool + UDP-galactose → D-galactosyl-N-acylsphingosine + H+ + UDP in the nucleus. N-Acylsphingosine Galactosyltransferase (EC 2.4.1.47), no gene assigned. PMID 423891, 9125199.